SPDEF: predicted functional interactions
Reactome functional interaction network. Organism: Homo sapiens.

SPDEF has a predicted functional interaction (classifier score) with PRDM16 (0.91).